# Secondary bile acid biosynthesis - Mycobacterium paragordonae
KEGG pathway mpag00121
Organism: Mycobacterium paragordonae (Prokaryotes > Bacteria > Actinomycetota > Mycobacterium)
Genes are placed on KEGG's reference pathway by orthology. The organism may not use every step.
Class: Metabolism > Lipid metabolism

## Genes
  C0J29_25255: 3-oxoacyl-ACP reductase [K00076; EC 1.1.1.159]
  C0J29_08085: oxidoreductase [K00076; EC 1.1.1.159]
  C0J29_21705: feruloyl-CoA synthetase [K15868; EC 6.2.1.7]
  C0J29_02725: AMP-dependent synthetase [K15868; EC 6.2.1.7]
